Organism: Galerina marginata CBS 339.88. Proteins placed by automatic annotation (unreviewed entries).

Sub-pathway: (S)-allantoin from urate
Step 1 of 3: factor independent urate hydroxylase (EC 1.7.3.3). Genes: GALMADRAFT_229070 (A0A067SMV1)
  urate + O2 + H2O = 5-hydroxyisourate + H2O2 [RHEA:21368]

Pathway: urate degradation (purine metabolism) in Galerina marginata CBS 339.88.
